(3S)-linalool biosynthesis

Organism: Cucumis sativus
Source: CucumberCyc enzyme list, placed on PMN pathways by enzyme name (computationally predicted pathway/genome database)

Steps:
1. prenyl diphosphate + 3-methylbut-3-en-1-yl diphosphate => geranyl diphosphate + diphosphate (EC 2.5.1.1; GPPSYN-RXN)
   enzyme: geranyl diphosphate synthase, encoded by Cucsa.047950, Cucsa.365830
2. geranyl diphosphate + H2O => (3S)-linalool + diphosphate (EC 4.2.3.25; 4.2.3.25-RXN)
   no enzyme is linked to this step in the database

Genes (2): Cucsa.047950, Cucsa.365830

Identifier: PWY-7141
Synonyms: (S)-linalool biosynthesis; S-(+)-linalool biosynthesis
Pathway class: Aroma Compound Biosynthesis; Linalool Biosynthesis
Linked pathways: prenyl diphosphate -> mevalonate pathway I
Expected taxonomic range: Eukaryota
Expected taxonomic range: Eukaryota
References: PMID 15031409, 17440821, 15668008, 21488169, 11848932, 7864636, 20675444

Summary (from the reference record of this pathway):
General Background Linalool (3,7-dimethyl-1,6-octadien-3-ol), also spelt linaloöl) is an acyclic monoterpene alcohol with a pleasant fragrance associated with a diverse array of plants [PMID 7522061]. It is found in lavender, bergamot, jasmine, basil, rosemary, sage, star-anise, cinnamon, clove, nutmeg, coriander, cardamom, ginger, black pepper and mandarin, and is one of the three terpene compounds principally responsible for Muscat aroma. Linalool is a primary compound in floral scent research. Both enantiomeric forms, (3R)-linalool and (3S)-linalool, occur in nature. Linalool is involved as an attractant in plant interactions with pollinators, herbivores and parasitoids. It has also been shown to be induced by artificial wounding and by jasmonic acid [PMID 17440821]. The de novo synthesis of linalool has been demonstrated in floral tissues [PMID 17440821], barks and roots. Junipers, dicots and monocots emit linalool along with other monoterpenoids. Even though fungi typically do not produce monoterpenes, the de novo synthesis of linalool was demonstrate in some fungi, including the wine yeast strain, Saccharomyces cerevisiae M522, in the absence of grape derived precursors [PMID 15668008]. Recently, it has been demonstrated that linalool is a potent precursor for an advanced biofuel. It can be chemically converted to 1-methyl-cyclopent-2-enol and isobutylene. Dehydration of the alcohol gives rise to methylcyclopentadiene dimers which can be converted into a high density fuel [PMID 21488169]. About this Pathway This pathway naturally occurs in the plant Clarkia breweri, which produces a variety of terpenoids, with (3S)-linalool being a predominant one. GPP synthase (GPPS) catalyzes the synthesis of the C10 monoterpene geranyl diphosphate (GPP) from the C5 compounds isopentenyl diphosphate and dimethylallyl diphosphate [PMID 11848932]. A cDNA encoding the small subunit of the enzyme was isolated from Clarkia breweri and shown to have 45% amino acid sequence identity to the Mentha x piperita GPPS small subunit (GPPS.SSU) [PMID 15031409]. When the Clarkia breweri small subunit was coexpressed with the large subunit of GPPS from Mentha x piperita, it demonstrated geranyl diphosphate synthase activity in vitro [PMID 15031409]. The gene encoding the large subunit of the enzyme has not yet been isolated from Clarkia breweri. (3S)-linalool is produced in a single step from geranylpyrophosphate (GPP) by the monomeric enzyme EC 4.2.3.25, S-linalool synthase (LIS) [PMID 7864636]. LIS activity is detected only in floral tissues of the plant. The pathway was engineered in Saccharomyces cerevisiae to promote the production of (3S)-linalool for commercial purposes. The HMG genes were mutated in Saccharomyces cerevisiae to increase flux through the mevalonate pathway, giving rise to a higher yield of the precursor geranyl diphosphate. The Clarkia breweri Lis gene was simultaneously introduced to produce (S)-linalool synthase which led to enhanced synthesis of (3S)-linalool in yeast [PMID 20675444].
